Sulfur metabolism - Haloplanus rubicundus CBA1112
KEGG pathway haq00920
Organism: Haloplanus rubicundus CBA1112 (Prokaryotes > Archaea > Methanobacteriota > Haloplanus)
Projected from a reference pathway through KEGG orthologs, so not all of it need apply to this organism.
Class: Metabolism > Energy metabolism

Reactions
- 3'-Phosphoadenylyl sulfate => Sulfite. Thioredoxin + 3'-Phosphoadenylyl sulfate <=> Thioredoxin disulfide + Sulfite + Adenosine 3',5'-bisphosphate (R02021, EC 1.8.4.8). Catalysed by phosphoadenosine phosphosulfate reductase: DU484_11530.
- Hydrogen sulfide => Polysulfide. n Hydrogen sulfide + n Quinone <=> Polysulfide + n Hydroquinone (R10152, EC 1.8.5.4). Catalysed by sulfide:quinone oxidoreductase: DU484_02155.

Other genes on the map
- DU484_02865: DUF3834 domain-containing protein [K15553]
- DU484_02870: ABC transporter permease [K15554]
- DU484_02875: ABC transporter ATP-binding protein [K15555; EC 7.6.2.14]
- DU484_15655: cytochrome

Modules complete in this genome
- Cysteine biosynthesis, serine => cysteine (M00021)
